Organism: Leptothrix ochracea L12. Proteins placed by automatic annotation (unreviewed entries).

Sub-pathway: D-alanine from L-alanine
Step 1 of 1: alanine racemase (EC 5.1.1.1). Genes: LepocDRAFT_00004630 (I4Z680)
  L-alanine = D-alanine [RHEA:20249]

Pathway: D-alanine biosynthesis (amino-acid biosynthesis) in Leptothrix ochracea L12.
